Gut microbiome atlas model msp_0758: Purine metabolism
Organism: unclassified Lachnospiraceae (metagenomic species pangenome msp_0758)
48 reactions.
The model file names no subsystems; reactions are grouped by the subsystem or pathway that their identifiers have in BiGG, VMH, KEGG or MetaCyc, so a group may be only a fragment of its pathway.

1. ATP phosphohydrolase (protein-secreting) (rxn00062), EC 3.6.1.3, 3.6.1.5, 3.6.1.8, 3.6.1.15, 3.6.3.1, 3.6.3.2, 3.6.3.3, 3.6.3.4, 3.6.3.5, 3.6.3.6, 3.6.3.7, 3.6.3.8, 3.6.3.9, 3.6.3.10, 3.6.3.11, 3.6.3.12, 3.6.3.14, 3.6.3.15, 3.6.3.16, 3.6.3.17, 3.6.3.18, 3.6.3.19, 3.6.3.20, 3.6.3.21, 3.6.3.22, 3.6.3.23, 3.6.3.24, 3.6.3.25, 3.6.3.26, 3.6.3.27, 3.6.3.28, 3.6.3.29, 3.6.3.30, 3.6.3.31, 3.6.3.32, 3.6.3.33, 3.6.3.34, 3.6.3.35, 3.6.3.36, 3.6.3.37, 3.6.3.38, 3.6.3.39, 3.6.3.40, 3.6.3.41, 3.6.3.42, 3.6.3.43, 3.6.3.44, 3.6.3.46, 3.6.3.47, 3.6.3.48, 3.6.3.49, 3.6.3.50, 3.6.3.51, 3.6.3.52, 3.6.3.53, 3.6.4.1, 3.6.4.2, 3.6.4.3, 3.6.4.4, 3.6.4.5, 3.6.4.6, 3.6.4.7, 3.6.4.8, 3.6.4.9, 3.6.4.10, 3.6.4.11, 3.6.1.-
   H2O + ATP => ADP + Phosphate + H+  (cytosol)

2. ATP pyrophosphohydrolase (rxn00063), EC 3.6.1.8
   H2O + ATP => PPi + AMP  (cytosol)

3. ATP pyrophosphate-lyase (cyclizing) (rxn00065), EC 4.6.1.1
   ATP => PPi + cAMP  (cytosol)

4. ATP:GTP 3'-pyrophosphotransferase (rxn00303), EC 2.7.6.5
   ATP + GTP => AMP + Guanosine 5'-triphosphate,3'-diphosphate  (cytosol)

5. GTP:pyruvate O2-phosphotransferase (rxn00304), EC 2.7.1.40
   GDP + Phosphoenolpyruvate => Pyruvate + GTP  (cytosol)

6. GTP pyrophosphate-lyase (cyclizing) (rxn00307), EC 4.6.1.1, 4.6.1.2
   GTP => PPi + cGMP  (cytosol)

7. 3'-Phosphoadenylylsulfate nucleotidohydrolase (rxn00359), EC 3.6.1.9, 3.6.2.2
   H2O + 3-phosphoadenylylsulfate => Adenosine 3-5-bisphosphate + Sulfate + H+  (cytosol)

8. ADPribose ribophosphohydrolase (rxn00775), EC 3.6.1.13
   H2O + ADPribose => AMP + ribose-5-phosphate  (cytosol)

9. 5-Phosphoribosylamine:pyrophosphate phosphoribosyltransferase (rxn00790), EC 2.4.2.14
   H2O + L-Glutamine + PRPP => PPi + L-Glutamate + 5-Phosphoribosylamine  (cytosol)

10. 5-Phospho-D-ribosylamine:glycine ligase (ADP-forming) (rxn02895), EC 6.3.4.13
   ATP + Glycine + 5-Phosphoribosylamine => ADP + Phosphate + H+ + GAR  (cytosol)

11. 10-Formyltetrahydrofolate:5'-phosphoribosylglycinamide (rxn03004), EC 2.1.2.2
   10-Formyltetrahydrofolate + GAR => H+ + Tetrahydrofolate + N-Formyl-GAR  (cytosol)

12. 5'-Phosphoribosylformylglycinamide:L-glutamine amido-ligase (rxn03084), EC 6.3.5.3
   H2O + ATP + L-Glutamine + N-Formyl-GAR => ADP + Phosphate + L-Glutamate + H+ + 5'-Phosphoribosylformylglycinamidine  (cytosol)

13. 2-(Formamido)-N1-(5-phosphoribosyl)acetamidine cyclo-ligase (rxn02937), EC 6.3.3.1
   ATP + 5'-Phosphoribosylformylglycinamidine <=> ADP + Phosphate + H+ + AIR  (cytosol)

14. 5-amino-1-(5-phospho-D-ribosyl)imidazole:carbon-dioxide ligase (rxn05114), EC 6.3.4.18
   ATP + H2CO3 + AIR => ADP + Phosphate + 2 H+ + 5-phosphoribosyl-5-carboxyaminoimidazole  (cytosol)

15. IMP:NAD+ oxidoreductase (rxn00834), EC 1.1.1.205
   H2O + NAD + IMP <=> NADH + H+ + XMP  (cytosol)

16. Xanthosine-5'-phosphate:ammonia ligase (AMP-forming) (rxn00916), EC 6.3.4.1, 6.3.5.2
   ATP + NH3 + XMP <=> PPi + AMP + H+ + GMP  (cytosol)

17. ATP:(d)GMP phosphotransferase (rxn00239), EC 2.7.4.8
   ATP + GMP <=> ADP + GDP  (cytosol)

18. Xanthosine-5'-phosphate:L-glutamine amido-ligase (AMP-forming) (rxn00917), EC 6.3.5.2
   H2O + ATP + L-Glutamine + XMP => PPi + AMP + L-Glutamate + H+ + GMP  (cytosol)

19. IMP:L-aspartate ligase (GDP-forming) (rxn00838), EC 6.3.4.4
   GTP + L-Aspartate + IMP <=> Phosphate + GDP + 2 H+ + Adenylosuccinate  (cytosol)

20. N6-(1,2-Dicarboxyethyl)AMP AMP-lyase (rxn00800), EC 4.3.2.2
   Adenylosuccinate <=> AMP + Fumarate  (cytosol)

21. 1-(5'-Phosphoribosyl)-5-amino-4-(N-succinocarboxamide)-imidazole (rxn03136), EC 4.3.2.2
   SAICAR <=> Fumarate + AICAR  (cytosol)

22. dGTP triphosphohydrolase (rxn01352), EC 3.1.5.1
   H+ + Deoxyguanosine + Triphosphate => H2O + dGTP  (cytosol)

23. Deoxyguanosine:orthophosphate ribosyltransferase (rxn01446), EC 2.4.2.1, 2.4.2.4
   Phosphate + H+ + Deoxyguanosine <=> Guanine + deoxyribose-1-phosphate  (cytosol)

24. GMP:pyrophosphate phosphoribosyltransferase (rxn00915), EC 2.4.2.7, 2.4.2.8, 2.4.2.22
   PRPP + Guanine => PPi + GMP  (cytosol)

25. Guanosine ribohydrolase (rxn01226), EC 3.2.2.1, 3.2.2.8
   H2O + Guanosine <=> D-Ribose + Guanine  (cytosol)

26. Adenosine ribohydrolase (rxn00927), EC 3.2.2.1, 3.2.2.7, 3.2.2.8
   H2O + Adenosine <=> D-Ribose + Adenine  (cytosol)

27. Inosine ribohydrolase (rxn01299), EC 3.2.2.1, 3.2.2.2, 3.2.2.8
   H2O + Inosine <=> D-Ribose + HYXN  (cytosol)

28. Xanthosine ribohydrolase (rxn01545), EC 3.2.2.1, 3.2.2.8
   H2O + Xanthosine <=> D-Ribose + XAN  (cytosol)

29. Xanthine:NAD+ oxidoreductase (rxn01297), EC 1.17.1.4, 1.1.1.204
   H2O + NAD + HYXN <=> NADH + H+ + XAN  (cytosol)

30. xanthine:NAD+ oxidoreductase (rxn01522), EC 1.17.1.4, 1.1.1.204
   H2O + NAD + XAN => NADH + H+ + Urate  (cytosol)

31. Xanthosine:orthophosphate ribosyltransferase (rxn01649), EC 2.4.2.1
   Phosphate + H+ + Xanthosine <=> XAN + Ribose 1-phosphate  (cytosol)

32. Adenosine:orthophosphate ribosyltransferase (rxn01138), EC 2.4.2.1
   Phosphate + H+ + Adenosine <=> Adenine + Ribose 1-phosphate  (cytosol)

33. AMP:pyrophosphate phosphoribosyltransferase (rxn00139), EC 2.4.2.7, 2.4.2.8
   PRPP + Adenine => PPi + AMP  (cytosol)

34. Deoxyadenosine:orthophosphate ribosyltransferase (rxn01859), EC 2.4.2.1, 2.4.2.4
   Phosphate + H+ + Deoxyadenosine <=> Adenine + deoxyribose-1-phosphate  (cytosol)

35. Deoxyinosine:orthophosphate ribosyltransferase (rxn01985), EC 2.4.2.1, 2.4.2.4
   Phosphate + H+ + Deoxyinosine <=> HYXN + deoxyribose-1-phosphate  (cytosol)

36. inosine:orthophosphate ribosyltransferase (rxn01358), EC 2.4.2.1, 2.4.2.15
   Phosphate + H+ + Inosine <=> HYXN + Ribose 1-phosphate  (cytosol)

37. guanosine:orthophosphate ribosyltransferase (rxn01548), EC 2.4.2.1, 2.4.2.15
   Phosphate + H+ + Guanosine <=> Guanine + Ribose 1-phosphate  (cytosol)

38. ATP:(d)GMP phosphotransferase (rxn01509), EC 2.7.4.12, 2.7.4.8
   ATP + dGMP <=> ADP + dGDP  (cytosol)

39. dATP:pyruvate O2-phosphotransferase (rxn01354), EC 2.7.1.40
   Phosphoenolpyruvate + dGDP => Pyruvate + dGTP  (cytosol)

40. Deoxyadenosine aminohydrolase (rxn01858), EC 3.5.4.4
   H2O + H+ + Deoxyadenosine => NH3 + Deoxyinosine  (cytosol)

41. 2',3'-Cyclic AMP 3'-nucleotidohydrolase (rxn02521), EC 3.1.4.16
   H2O + 2',3'-Cyclic AMP => 3'-AMP  (cytosol)

42. 3'-Adenosine monophosphate phosphohydrolase (rxn01139), EC 3.1.3.6
   H2O + 3'-AMP => Phosphate + H+ + Adenosine  (cytosol)

43. Adenosine aminohydrolase (rxn01137), EC 3.5.4.4
   H2O + H+ + Adenosine => NH3 + Inosine  (cytosol)

44. 1-(5'-Phosphoribosyl)-5-amino-4-imidazolecarboxamide:pyrophosphate (rxn03039), EC 2.4.2.7
   PRPP + 5-Amino-4-imidazolecarboxyamide => PPi + AICAR  (cytosol)

45. 2',3'-Cyclic GMP 3'-nucleotidohydrolase (rxn03483), EC 3.1.4.16
   H2O + 2',3'-Cyclic GMP => Gp  (cytosol)

46. Guanosine 3'-phosphate phosphohydrolase (rxn01549), EC 3.1.3.6
   H2O + Gp => Phosphate + H+ + Guanosine  (cytosol)

47. 5-carboxyamino-1-(5-phospho-D-ribosyl)imidazole carboxymutase (rxn05115), EC 5.4.99.18
   5'-Phosphoribosyl-4-carboxy-5-aminoimidazole => H+ + 5-phosphoribosyl-5-carboxyaminoimidazole  (cytosol)

48. Ribonucleotide reductase: GTP (rxn05234), EC 1.17.4.2
   GTP + trdrd => H2O + dGTP + trdox  (cytosol)